Pathway: Riboflavin metabolism - Rivularia sp. PCC 7116
KEGG pathway riv00740
Organism: Rivularia sp. PCC 7116 (Prokaryotes > Bacteria > Cyanobacteriota > Rivularia)
Projected from a reference pathway through KEGG orthologs, so not all of it need apply to this organism.
Class: Metabolism > Metabolism of cofactors and vitamins

[Riboflavin biosynthesis, plants and bacteria, GTP => riboflavin/FMN/FAD (module M00125, partly present)]
1) GTP => 2,5-Diamino-6-(5-phospho-D-ribosylamino)pyrimidin-4(3H)-one. GTP + 4 H2O <=> Formate + 2,5-Diamino-6-(5-phospho-D-ribosylamino)pyrimidin-4(3H)-one + 2 Orthophosphate (R00425, EC 3.5.4.25). Catalysed by 3,4-dihydroxy 2-butanone 4-phosphate synthase / GTP cyclohydrolase II: Riv7116_1564.
2) 2,5-Diamino-6-(5-phospho-D-ribosylamino)pyrimidin-4(3H)-one => 5-Amino-6-(5'-phosphoribosylamino)uracil. 2,5-Diamino-6-(5-phospho-D-ribosylamino)pyrimidin-4(3H)-one + H2O <=> 5-Amino-6-(5'-phosphoribosylamino)uracil + Ammonia (R03459, EC 3.5.4.26). Catalysed by diaminohydroxyphosphoribosylaminopyrimidine deaminase / 5-amino-6-(5-phosphoribosylamino)uracil reductase: Riv7116_1577.
3) 5-Amino-6-(5'-phosphoribosylamino)uracil => 5-Amino-6-(5'-phospho-D-ribitylamino)uracil. 5-Amino-6-(5'-phospho-D-ribitylamino)uracil + NADP+ <=> 5-Amino-6-(5'-phosphoribosylamino)uracil + NADPH + H+ (R03458, EC 1.1.1.193). Catalysed by diaminohydroxyphosphoribosylaminopyrimidine deaminase / 5-amino-6-(5-phosphoribosylamino)uracil reductase: Riv7116_1577.
4) 5-Amino-6-(5'-phospho-D-ribitylamino)uracil => 5-Amino-6-(1-D-ribitylamino)uracil. Reaction R07280. No gene is listed for this step.
5) New starting compound: D-Ribulose 5-phosphate => L-3,4-Dihydroxybutan-2-one 4-phosphate. D-Ribulose 5-phosphate <=> L-3,4-Dihydroxybutan-2-one 4-phosphate + Formate (R07281, EC 4.1.99.12). Catalysed by 3,4-dihydroxy 2-butanone 4-phosphate synthase / GTP cyclohydrolase II: Riv7116_1564.
6) 5-Amino-6-(1-D-ribitylamino)uracil + L-3,4-Dihydroxybutan-2-one 4-phosphate => 6,7-Dimethyl-8-(D-ribityl)lumazine. 5-Amino-6-(1-D-ribitylamino)uracil + L-3,4-Dihydroxybutan-2-one 4-phosphate <=> 6,7-Dimethyl-8-(D-ribityl)lumazine + 2 H2O + Orthophosphate (R04457, EC 2.5.1.78). Catalysed by 6,7-dimethyl-8-ribityllumazine synthase: Riv7116_4404.
7) 6,7-Dimethyl-8-(D-ribityl)lumazine => Riboflavin. 2 6,7-Dimethyl-8-(D-ribityl)lumazine <=> Riboflavin + 5-Amino-6-(1-D-ribitylamino)uracil (R00066, EC 2.5.1.9). Catalysed by riboflavin synthase: Riv7116_1151.
8) Riboflavin => FMN. ATP + Riboflavin <=> ADP + FMN (R00549, EC 2.7.1.26). Catalysed by riboflavin kinase / FMN adenylyltransferase: Riv7116_0508.
9) FMN => FAD. ATP + FMN <=> Diphosphate + FAD (R00161, EC 2.7.7.2). Catalysed by riboflavin kinase / FMN adenylyltransferase: Riv7116_0508.

[Further reactions]
- Dimethylallyl phosphate + Reduced FMN => Prenylated FMNH2. Dimethylallyl phosphate + Reduced FMN <=> Prenylated FMNH2 + Orthophosphate (R11225, EC 2.5.1.129). Catalysed by flavin prenyltransferase: Riv7116_0942.
- Dimethylallyl diphosphate => Dimethylallyl phosphate. Dimethylallyl diphosphate + H2O <=> Dimethylallyl phosphate + Orthophosphate (R12896, EC 3.6.1.-). Catalysed by ADP-ribose diphosphatase: Riv7116_1422, Riv7116_3534.
